A KEGG organism pathway
Organism: Stenotrophomonas rhizophila (Prokaryotes > Bacteria > other Gammaproteobacteria > Stenotrophomonas)
Derived from the reference map by orthology, which does not show that the pathway is active here.

Reactions
- D-Glucose 1-phosphate => dTDP-glucose. dTTP + D-Glucose 1-phosphate <=> Diphosphate + dTDP-glucose (R02328, EC 2.7.7.24). Catalysed by glucose-1-phosphate thymidylyltransferase: BAY15_0716.
- dTDP-glucose => dTDP-4-oxo-6-deoxy-D-glucose. dTDP-glucose <=> dTDP-4-oxo-6-deoxy-D-glucose + H2O (R06513, EC 4.2.1.46). Catalysed by dTDP-glucose 4,6-dehydratase: BAY15_0715.

Name of this pathway: Acarbose and validamycin biosynthesis - Stenotrophomonas rhizophila
KEGG pathway srh00525
Class: Metabolism > Biosynthesis of other secondary metabolites
